Pathway: tyrosinemia type II pathway
Species: Mus musculus
Database: Rat Genome Database Pathway Ontology annotations
Description: Type II tyrosinemia results from defects in the tyrosine aminotransferase (TAT) enzyme that catalyzes the conversion of tyrosine to 4-hydroxyphenylpyruvate in the tyrosine degradation pathway.
Identifier: PW:0001609
Synonyms: oculocutaneous tyrosinemia pathway; tyrosinemia type II disease pathway
Parent terms: is a tyrosinemia pathway
Evidence codes: ISO sequence orthology

Genes annotated directly: ISO from SMPDB (11):
- Hpd (4-hydroxyphenylpyruvic acid dioxygenase)
- Tat (tyrosine aminotransferase)
- Hgd (homogentisate 1, 2-dioxygenase)
- Got1 (glutamic-oxaloacetic transaminase 1, soluble)
- Yars1 (tyrosyl-tRNA synthetase 1)
- Farsa (phenylalanyl-tRNA synthetase, alpha subunit)
- Gstz1 (glutathione transferase zeta 1 (maleylacetoacetate isomerase))
- Pah (phenylalanine hydroxylase)
- Fah (fumarylacetoacetate hydrolase)
- Farsb (phenylalanyl-tRNA synthetase, beta subunit)
- Il4i1 (interleukin 4 induced 1)
